Tetrahydrofolate interconversion in Buceros rhinoceros silvestris

Class: One-carbon metabolism. Proteins placed by automatic annotation (unreviewed entries).

Member: methylenetetrahydrofolate reductase (NADPH) (EC 1.5.1.53); methylenetetrahydrofolate reductase [NAD(P)H] (EC 1.5.1.20). Genes: N320_05748 (A0A091H4S7)
  (6S)-5-methyl-5,6,7,8-tetrahydrofolate + NADP(+) = (6R)-5,10-methylene-5,6,7,8-tetrahydrofolate + NADPH + H(+) [RHEA:19817]
Member: methenyltetrahydrofolate cyclohydrolase (EC 3.5.4.9); formate--tetrahydrofolate ligase (EC 6.3.4.3). Genes: N320_02368 (A0A091HDI6)
  (6R)-5,10-methenyltetrahydrofolate + H2O = (6R)-10-formyltetrahydrofolate + H(+) [RHEA:23700]
  (6S)-5,6,7,8-tetrahydrofolate + formate + ATP = (6R)-10-formyltetrahydrofolate + ADP + phosphate [RHEA:20221]
Other members. Genes: N320_06742 (A0A091GNG5)
